Path2Models BMID000000142009: Dioxin degradation
Organism: Aeropyrum pernix (strain ATCC 700893 / DSM 11879 / JCM 9820 / NBRC 100138 / K1)
1 reaction and 4 genes.
The model assigns no subsystems; reactions are grouped by the KEGG pathway of their KEGG reaction, so a group may be only a fragment of its pathway. Arrows are two-way because the pipeline did not curate directions.

- H(+) + NADH(2-) + acetyl-CoA(4-) <-> CoA + acetaldehyde + NAD(+) in the intracellular. acetaldehyde:NAD+ oxidoreductase (CoA-acetylating) (EC 1.2.1.10), encoded by MetaCyc_GJD6_515_MONOMER or MetaCyc_GJD6_1493_MONOMER or MetaCyc_GJD6_1494_MONOMER or MetaCyc_GJD6_1495_MONOMER. KEGG R00228.

Genes: MetaCyc_GJD6_515_MONOMER, MetaCyc_GJD6_1493_MONOMER, MetaCyc_GJD6_1494_MONOMER, MetaCyc_GJD6_1495_MONOMER